One subsystem of KBase model GCF_000404165.1, a genome-scale metabolic model of Methanobrevibacter sp. AbM4: 12 reactions and 4 genes.
The model file names no subsystems; reactions are grouped by the subsystem or pathway that their identifiers have in BiGG, VMH, KEGG or MetaCyc, so a group may be only a fragment of its pathway.

1. L-Tyrosine:2-oxoglutarate aminotransferase, EC 2.6.1.1, 2.6.1.5, 2.6.1.57
   2-Oxoglutarate + L-Tyrosine ⇌ L-Glutamate + p-hydroxyphenylpyruvate  (cytosol)
   Genes: (ABM4_RS06450 and ABM4_RS07230 and hisC [ABM4_RS01120]) or (ABM4_RS07230 and hisC [ABM4_RS01120])
   KEGG R00734

2. (1R,6R)-6-hydroxy-2-succinylcyclohexa-2,4-diene-1-carboxylate hydrolyase (2-succinylbenzoate-forming), EC 4.2.1.113
   SHCHC → H2O + Succinylbenzoate  (cytosol)
   KEGG R04031

3. O-Succinylbenzoate:CoA ligase (AMP-forming), EC 6.2.1.26
   ATP + CoA + Succinylbenzoate → PPi + AMP + H+ + Succinylbenzoyl-CoA  (cytosol)
   KEGG R04030

4. O-Succinylbenzoyl-CoA 1,4-dihydroxy-2-naphthoate-lyase, EC 4.1.3.36
   Succinylbenzoyl-CoA → CoA + 1-4-Dihydroxy-2-naphthoate  (cytosol)
   KEGG R04150

5. rxn03397_c0, EC 2.1.1.201
   S-Adenosyl-L-methionine + 2-Octaprenyl-6-methoxy-1,4-benzoquinone → S-Adenosyl-homocysteine + H+ + 2-Octaprenyl-3-methyl-6-methoxy-1,4-benzoquinone  (cytosol)
   KEGG R04990

6. 2-Octaprenyl-3-methyl-6-methoxy-1,4-benzoquinone ,NADPH2:oxygen oxidoreductase, EC 1.14.13.-
   NADPH + O2 + H+ + 2-Octaprenyl-3-methyl-6-methoxy-1,4-benzoquinone → H2O + NADP + 2-Octaprenyl-3-methyl-5-hydroxy-6-methoxy-1,4-benzoquinone  (cytosol)
   KEGG R06146

7. 3-demethylubiquinone-9 3-o-methyltransferase, EC 2.1.1.64
   S-Adenosyl-L-methionine + 2-Octaprenyl-3-methyl-5-hydroxy-6-methoxy-1,4-benzoquinone → S-Adenosyl-homocysteine + H+ + Ubiquinone-8  (cytosol)
   KEGG R05614

8. all-trans-octaprenyl-diphosphate:4-hydroxybenzoate 3-octaprenyltransferase, EC 2.5.1.-, 2.5.1.39
   4-Hydroxybenzoate + Farnesylfarnesylgeraniol → PPi + H+ + 3-Octaprenyl-4-hydroxybenzoate  (cytosol)
   KEGG R05615

9. 3-octaprenyl-4-hydroxybenzoate carboxy-lyase, EC 4.1.1.-
   H+ + 3-Octaprenyl-4-hydroxybenzoate → CO2 + 2-Octaprenylphenol  (cytosol)
   KEGG R04986

10. rxn03394, EC 1.14.13.-
   NADPH + O2 + H+ + 2-Octaprenylphenol → H2O + NADP + 2-Octaprenyl-6-hydroxyphenol  (cytosol)
   Genes: ABM4_RS07030
   KEGG R04987

11. S-adenosyl-L-methionine:3-(all-trans-octaprenyl)benzene-1,2-diol 2-O-methyltransferase, EC 2.1.1.222
   S-Adenosyl-L-methionine + 2-Octaprenyl-6-hydroxyphenol → S-Adenosyl-homocysteine + H+ + 2-Octaprenyl-6-methoxyphenol  (cytosol)
   KEGG R04988

12. Chorismate hydroxymutase, EC 5.4.4.2, 5.4.99.6
   Chorismate → Isochorismate  (cytosol)
   KEGG R01717

Subsystem: Ubiquinone and other terpenoid-quinone biosynthesis